Pathway: Tryptophan metabolism - Aerococcus sanguinicola
KEGG pathway asan00380
Organism: Aerococcus sanguinicola (Prokaryotes > Bacteria > Bacilli > Aerococcus)
Projected from a reference pathway through KEGG orthologs, so not all of it need apply to this organism.
Class: Metabolism > Amino acid metabolism

Reactions
- Indole-3-acetaldehyde => Indole-3-acetate. Indole-3-acetaldehyde + NAD+ + H2O <=> Indole-3-acetate + NADH + H+ (R02678, EC 1.2.1.3). Catalysed by aldehyde dehydrogenase (NAD+): AWM72_05845, AWM72_05480, AWM72_02690.
- (Indol-3-yl)acetamide => Indole-3-acetate. (Indol-3-yl)acetamide + H2O <=> Indole-3-acetate + Ammonia (R03096, EC 3.5.1.4). Catalysed by amidase: AWM72_03980.
- 2-Oxoadipate => Glutaryl-CoA. 2-Oxoadipate + CoA + NAD+ <=> Glutaryl-CoA + CO2 + NADH + H+ (R01933, EC 1.2.1.-). Catalysed by dihydrolipoyl dehydrogenase: AWM72_02105.
- 5-Hydroxyindoleacetaldehyde => 5-Hydroxyindoleacetate. 5-Hydroxyindoleacetaldehyde + NAD+ + H2O <=> 5-Hydroxyindoleacetate + H+ + NADH (R04903, EC 1.2.1.3). Catalysed by aldehyde dehydrogenase (NAD+): AWM72_05845, AWM72_05480, AWM72_02690.
